L-lysine biosynthesis via DAP pathway in Leptospira sarikeiensis

Class: Amino-acid biosynthesis. Proteins placed by automatic annotation (unreviewed entries).

Sub-pathway: (S)-tetrahydrodipicolinate from L-aspartate
Step 1 of 4: aspartate kinase (EC 2.7.2.4). Genes: EHQ64_12220 (A0A4R9K3F5)
  L-aspartate + ATP = 4-phospho-L-aspartate + ADP [RHEA:23776]
Step 3 of 4: 4-hydroxy-tetrahydrodipicolinate synthase (EC 4.3.3.7). Genes: dapA (EHQ64_16345, A0A4R9K313)
  L-aspartate 4-semialdehyde + pyruvate = (2S,4S)-4-hydroxy-2,3,4,5-tetrahydrodipicolinate + H2O + H(+) [RHEA:34171]
Step 4 of 4: 4-hydroxy-tetrahydrodipicolinate reductase (EC 1.17.1.8). Genes: dapB (EHQ64_16350, A0A4V3JRA6)
  (S)-2,3,4,5-tetrahydrodipicolinate + NADP(+) + H2O = (2S,4S)-4-hydroxy-2,3,4,5-tetrahydrodipicolinate + NADPH + H(+) [RHEA:35331]
  (S)-2,3,4,5-tetrahydrodipicolinate + NAD(+) + H2O = (2S,4S)-4-hydroxy-2,3,4,5-tetrahydrodipicolinate + NADH + H(+) [RHEA:35323]

Sub-pathway: LL-2,6-diaminopimelate from (S)-tetrahydrodipicolinate (aminotransferase route)
Step 1 of 1: LL-diaminopimelate aminotransferase (EC 2.6.1.83). Genes: dapL (EHQ64_02705, A0A4R9KBV8)
  (2S,6S)-2,6-diaminopimelate + 2-oxoglutarate = (S)-2,3,4,5-tetrahydrodipicolinate + L-glutamate + H2O + H(+) [RHEA:23988]

Sub-pathway: DL-2,6-diaminopimelate from LL-2,6-diaminopimelate
Step 1 of 1: diaminopimelate epimerase (EC 5.1.1.7). Genes: dapF (EHQ64_14610, A0A4R9K6X7)
  (2S,6S)-2,6-diaminopimelate = meso-2,6-diaminopimelate [RHEA:15393]

Not placed at a step:
Other members. Genes: asd (EHQ64_17995, A0A4R9K266)
